Terpenoid backbone biosynthesis - Shimwellia blattae
KEGG pathway ebt00900
Organism: Shimwellia blattae (Prokaryotes > Bacteria > Enterobacteria > Shimwellia)
Genes are placed on KEGG's reference pathway by orthology. The organism may not use every step.
Class: Metabolism > Metabolism of terpenoids and polyketides

C5 isoprenoid biosynthesis, non-mevalonate pathway (module M00096, complete in this genome)
Step 1: D-Glyceraldehyde 3-phosphate + Pyruvate <=> 1-Deoxy-D-xylulose 5-phosphate. Pyruvate + D-Glyceraldehyde 3-phosphate <=> 1-Deoxy-D-xylulose 5-phosphate + CO2 (R05636, EC 2.2.1.7). Catalysed by 1-deoxy-D-xylulose-5-phosphate synthase: dxs (EBL_c29030).
Step 2: 1-Deoxy-D-xylulose 5-phosphate => 2-C-Methyl-D-erythritol 4-phosphate. 2-C-Methyl-D-erythritol 4-phosphate + NADP+ <=> 1-Deoxy-D-xylulose 5-phosphate + NADPH + H+ (R05688, EC 1.1.1.267). Catalysed by 1-deoxy-D-xylulose-5-phosphate reductoisomerase: dxr (EBL_c31920).
Step 3: 2-C-Methyl-D-erythritol 4-phosphate => 4-(Cytidine 5'-diphospho)-2-C-methyl-D-erythritol. 2-C-Methyl-D-erythritol 4-phosphate + CTP <=> 4-(Cytidine 5'-diphospho)-2-C-methyl-D-erythritol + Diphosphate (R05633, EC 2.7.7.60). Catalysed by 2-C-methyl-D-erythritol 4-phosphate cytidylyltransferase: ispD (EBL_c08670).
Step 4: 4-(Cytidine 5'-diphospho)-2-C-methyl-D-erythritol => 2-Phospho-4-(cytidine 5'-diphospho)-2-C-methyl-D-erythritol. 4-(Cytidine 5'-diphospho)-2-C-methyl-D-erythritol + ATP <=> 2-Phospho-4-(cytidine 5'-diphospho)-2-C-methyl-D-erythritol + ADP (R05634, EC 2.7.1.148). Catalysed by 4-diphosphocytidyl-2-C-methyl-D-erythritol kinase: ispE (EBL_c18720).
Step 5: 2-Phospho-4-(cytidine 5'-diphospho)-2-C-methyl-D-erythritol => 2-C-Methyl-D-erythritol 2,4-cyclodiphosphate. 2-Phospho-4-(cytidine 5'-diphospho)-2-C-methyl-D-erythritol <=> 2-C-Methyl-D-erythritol 2,4-cyclodiphosphate + CMP (R05637, EC 4.6.1.12). Catalysed by 2-C-methyl-D-erythritol 2,4-cyclodiphosphate synthase: ispF (EBL_c08680).
Step 6: 2-C-Methyl-D-erythritol 2,4-cyclodiphosphate => 1-Hydroxy-2-methyl-2-butenyl 4-diphosphate. 2-C-Methyl-D-erythritol 2,4-cyclodiphosphate + 2 Reduced ferredoxin <=> 1-Hydroxy-2-methyl-2-butenyl 4-diphosphate + H2O + 2 Oxidized ferredoxin (R08689, EC 1.17.7.1). Catalysed by (E)-4-hydroxy-3-methylbut-2-enyl-diphosphate synthase: gcpE (EBL_c10410). Alternatively: 1-Hydroxy-2-methyl-2-butenyl 4-diphosphate + H2O + Oxidized flavodoxin <=> 2-C-Methyl-D-erythritol 2,4-cyclodiphosphate + Reduced flavodoxin (R10859, EC 1.17.7.3). Catalysed by (E)-4-hydroxy-3-methylbut-2-enyl-diphosphate synthase: gcpE.
Step 7: 1-Hydroxy-2-methyl-2-butenyl 4-diphosphate => Isopentenyl diphosphate. 1-Hydroxy-2-methyl-2-butenyl 4-diphosphate + 2 Reduced ferredoxin + 2 H+ <=> Isopentenyl diphosphate + 2 Oxidized ferredoxin + H2O (R05884, EC 1.17.7.4). Catalysed by 4-hydroxy-3-methylbut-2-en-1-yl diphosphate reductase: ispH (EBL_c33290).
Step 8: Isopentenyl diphosphate <=> Dimethylallyl diphosphate (R01123, EC 5.3.3.2). Catalysed by isopentenyl-diphosphate Delta-isomerase: idi (EBL_c04740).

C10-C20 isoprenoid biosynthesis, bacteria (module M00364, complete in this genome)
Step 1: Dimethylallyl diphosphate + Isopentenyl diphosphate => Geranyl diphosphate. Dimethylallyl diphosphate + Isopentenyl diphosphate <=> Diphosphate + Geranyl diphosphate (R01658, EC 2.5.1.1). Catalysed by farnesyl diphosphate synthase: ispA (EBL_c29020).
Step 2: Geranyl diphosphate + Isopentenyl diphosphate => trans,trans-Farnesyl diphosphate. Geranyl diphosphate + Isopentenyl diphosphate <=> Diphosphate + trans,trans-Farnesyl diphosphate (R02003, EC 2.5.1.10). Catalysed by farnesyl diphosphate synthase: ispA.
Step 3: trans,trans-Farnesyl diphosphate + Isopentenyl diphosphate => Geranylgeranyl diphosphate. Reaction R02061. No gene is listed for this step.

Further reactions
- Acetyl-CoA <=> Acetoacetyl-CoA. 2 Acetyl-CoA <=> CoA + Acetoacetyl-CoA (R00238, EC 2.3.1.9). Catalysed by acetyl-CoA C-acetyltransferase: thlA (EBL_c31010), yqeF (EBL_c07850).
- trans-Anhydromevalonate 5-phosphate => Isopentenyl phosphate. trans-Anhydromevalonate 5-phosphate <=> Isopentenyl phosphate + CO2 (R12895, EC 4.1.1.126). Catalysed by flavin prenyltransferase: ubiX (EBL_c04750).
- 1-Hydroxy-2-methyl-2-butenyl 4-diphosphate => Dimethylallyl diphosphate. Dimethylallyl diphosphate + 2 Oxidized ferredoxin + H2O <=> 1-Hydroxy-2-methyl-2-butenyl 4-diphosphate + 2 Reduced ferredoxin + 2 H+ (R08210, EC 1.17.7.4). Catalysed by 4-hydroxy-3-methylbut-2-en-1-yl diphosphate reductase: ispH.
- trans,trans-Farnesyl diphosphate => di-trans,poly-cis-Undecaprenyl diphosphate. trans,trans-Farnesyl diphosphate + 8 Isopentenyl diphosphate <=> di-trans,poly-cis-Undecaprenyl diphosphate + 8 Diphosphate (R06447, EC 2.5.1.31). Catalysed by undecaprenyl diphosphate synthase: uppS (EBL_c31910).
- trans,trans-Farnesyl diphosphate => all-trans-Octaprenyl diphosphate. trans,trans-Farnesyl diphosphate + 5 Isopentenyl diphosphate <=> all-trans-Octaprenyl diphosphate + 5 Diphosphate (R09248, EC 2.5.1.90). Catalysed by octaprenyl-diphosphate synthase: ispB (EBL_c03900).

Modules complete in this genome
- C10-C20 isoprenoid biosynthesis, bacteria (M00364)
- C5 isoprenoid biosynthesis, non-mevalonate pathway (M00096)
